MapMan bin: Protein homeostasis > ubiquitin-proteasome system > ubiquitin-fold protein conjugation > ubiquitin conjugation (ubiquitylation) > ubiquitin-fold protein (UBQ)
Species: Solanum lycopersicum
Database: MapMan bin assignment (MapMan store resource 539)
Identifier: 19.2.2.1.1
Parent bin: Protein homeostasis > ubiquitin-proteasome system > ubiquitin-fold protein conjugation > ubiquitin conjugation (ubiquitylation)

Genes assigned to this bin (3):
- LOC101256039 (polyubiquitin)
- LOC101258282 (polyubiquitin)
- ubq1-1 (ubiquitin)
